MapMan bin: RNA biosynthesis > transcriptional regulation > NIN-like  transcription factor superfamily
Species: Acer truncatum
Database: MapMan bin assignment (PLAZA 5.0)
Identifier: 15.5.6
Parent bin: RNA biosynthesis > transcriptional regulation
Child terms with annotated genes: RNA biosynthesis > transcriptional regulation > NIN-like  transcription factor superfamily > transcription factor (RKD) (3); RNA biosynthesis > transcriptional regulation > NIN-like  transcription factor superfamily > transcription factor (NLP) (4)

RNA biosynthesis > transcriptional regulation > NIN-like  transcription factor superfamily > transcription factor (RKD) (3):
Atru.chr4.1891 Atru.chr6.2068_Atru.chr6.2069 Atru.chr7.1871

RNA biosynthesis > transcriptional regulation > NIN-like  transcription factor superfamily > transcription factor (NLP) (4):
- Atru.chr4.1337_Atru.chr4.1338
- Atru.chr5.3547
- Atru.chr13.128
- Atru.chr9.1944
